Organism: Legionella israelensis. Proteins placed by automatic annotation (unreviewed entries).

Sub-pathway: S-adenosyl-L-methionine from L-methionine
Step 1 of 1: methionine adenosyltransferase (EC 2.5.1.6). Genes: metK (Lisr_0262, A0A0W0WP51)
  L-methionine + ATP + H2O = S-adenosyl-L-methionine + phosphate + diphosphate [RHEA:21080]

Pathway: S-adenosyl-L-methionine biosynthesis (amino-acid biosynthesis) in Legionella israelensis.
